Pathway: Valine, leucine and isoleucine biosynthesis - Ectopseudomonas oleovorans
KEGG pathway ppse00290
Organism: Ectopseudomonas oleovorans (Prokaryotes > Bacteria > other Gammaproteobacteria > Ectopseudomonas)
The steps and any description are KEGG's general ones. This genome's genes are matched to them by orthology.
Class: Metabolism > Amino acid metabolism

[Leucine biosynthesis, 2-oxoisovalerate => 2-oxoisocaproate (module M00432, complete in this genome)]
(1) 3-Methyl-2-oxobutanoic acid + Acetyl-CoA => alpha-Isopropylmalate. alpha-Isopropylmalate + CoA <=> Acetyl-CoA + 3-Methyl-2-oxobutanoic acid + H2O (R01213, EC 2.3.3.13). Catalysed by 2-isopropylmalate synthase: leuA (BN5_1039).
(2) alpha-Isopropylmalate <=> (2R,3S)-3-Isopropylmalate. alpha-Isopropylmalate <=> 2-Isopropylmaleate + H2O (R03968, EC 4.2.1.33). Catalysed by 3-isopropylmalate/(R)-2-methylmalate dehydratase large subunit: leuC (BN5_2388); 3-isopropylmalate/(R)-2-methylmalate dehydratase small subunit: leuD (BN5_2387). Then: (2R,3S)-3-Isopropylmalate <=> 2-Isopropylmaleate + H2O (R04001, EC 4.2.1.33). Catalysed by 3-isopropylmalate/(R)-2-methylmalate dehydratase large subunit: leuC; 3-isopropylmalate/(R)-2-methylmalate dehydratase small subunit: leuD.
(3) (2R,3S)-3-Isopropylmalate => 4-Methyl-2-oxopentanoate. (2R,3S)-3-Isopropylmalate + NAD+ <=> (2S)-2-Isopropyl-3-oxosuccinate + NADH + H+ (R04426, EC 1.1.1.85). Catalysed by 3-isopropylmalate dehydrogenase: leuB (BN5_2386). Then: 4-Methyl-2-oxopentanoate + CO2 <=> (2S)-2-Isopropyl-3-oxosuccinate (R01652). Non-enzymatic.

[Valine/isoleucine biosynthesis, pyruvate => valine / 2-oxobutanoate => isoleucine (module M00019, partly present)]
(1) Pyruvate => (S)-2-Acetolactate. (S)-2-Acetolactate + CO2 <=> 2 Pyruvate (R00226, EC 2.2.1.6). Catalysed by acetolactate synthase I/II/III large subunit: ilvI (BN5_0970); acetolactate synthase I/III small subunit: ilvH (BN5_0971).
(2) (S)-2-Acetolactate <=> 3-Hydroxy-3-methyl-2-oxobutanoic acid. Reaction R05071. No gene is listed for this step.
(3) 3-Hydroxy-3-methyl-2-oxobutanoic acid <=> (R)-2,3-Dihydroxy-3-methylbutanoate. Reaction R04440. No gene is listed for this step.
(4) (R)-2,3-Dihydroxy-3-methylbutanoate => 3-Methyl-2-oxobutanoic acid. (R)-2,3-Dihydroxy-3-methylbutanoate <=> 3-Methyl-2-oxobutanoic acid + H2O (R04441, EC 4.2.1.9). Catalysed by dihydroxy-acid dehydratase: ilvD (BN5_4017).
(5) 3-Methyl-2-oxobutanoic acid => L-Valine. L-Valine + 2-Oxoglutarate <=> 3-Methyl-2-oxobutanoic acid + L-Glutamate (R01214, EC 2.6.1.42). Catalysed by branched-chain amino acid aminotransferase: ilvE (BN5_0467).
(6) New starting compound: 2-Oxobutanoate => (S)-2-Aceto-2-hydroxybutanoate. Pyruvate + 2-Oxobutanoate <=> (S)-2-Aceto-2-hydroxybutanoate + CO2 (R08648, EC 2.2.1.6). Catalysed by acetolactate synthase I/II/III large subunit: ilvI; acetolactate synthase I/III small subunit: ilvH.
(7) (S)-2-Aceto-2-hydroxybutanoate <=> (R)-3-Hydroxy-3-methyl-2-oxopentanoate. Reaction R05069. No gene is listed for this step.
(8) (R)-3-Hydroxy-3-methyl-2-oxopentanoate <=> (R)-2,3-Dihydroxy-3-methylpentanoate. Reaction R05068. No gene is listed for this step.
(9) (R)-2,3-Dihydroxy-3-methylpentanoate => (S)-3-Methyl-2-oxopentanoic acid. (R)-2,3-Dihydroxy-3-methylpentanoate <=> (S)-3-Methyl-2-oxopentanoic acid + H2O (R05070, EC 4.2.1.9). Catalysed by dihydroxy-acid dehydratase: ilvD.
(10) (S)-3-Methyl-2-oxopentanoic acid => L-Isoleucine. L-Isoleucine + 2-Oxoglutarate <=> (S)-3-Methyl-2-oxopentanoic acid + L-Glutamate (R02199, EC 2.6.1.42). Catalysed by branched-chain amino acid aminotransferase: ilvE.

[Isoleucine biosynthesis, pyruvate => 2-oxobutanoate (module M00535, partly present)]
(1) Pyruvate => (R)-2-Methylmalate. Reaction R07399. No gene is listed for this step.
(2) (R)-2-Methylmalate => 2-Methylmaleate. (R)-2-Methylmalate <=> 2-Methylmaleate + H2O (R03896, EC 4.2.1.35). Catalysed by 3-isopropylmalate/(R)-2-methylmalate dehydratase large subunit: leuC; 3-isopropylmalate/(R)-2-methylmalate dehydratase small subunit: leuD.
(3) 2-Methylmaleate => D-erythro-3-Methylmalate. 2-Methylmaleate + H2O <=> D-erythro-3-Methylmalate (R03898, EC 4.2.1.35). Catalysed by 3-isopropylmalate/(R)-2-methylmalate dehydratase large subunit: leuC; 3-isopropylmalate/(R)-2-methylmalate dehydratase small subunit: leuD.
(4) D-erythro-3-Methylmalate => 2-Oxobutanoate. 2-Oxobutanoate + CO2 + NADH + H+ <=> D-erythro-3-Methylmalate + NAD+ (R00994, EC 1.1.1.85). Catalysed by 3-isopropylmalate dehydrogenase: leuB.

[Further reactions]
* L-Threonine => 2-Oxobutanoate. L-Threonine <=> 2-Oxobutanoate + Ammonia (R00996, EC 4.3.1.19). Catalysed by threonine dehydratase: ilvA (BN5_4035).
* 3-Methyl-2-oxobutanoic acid <=> L-Valine. L-Valine + Pyruvate <=> 3-Methyl-2-oxobutanoic acid + L-Alanine (R01215, EC 2.6.1.66). Catalysed by alanine-synthesizing transaminase: aat3 (BN5_2195).
* 3-Methyl-2-oxobutanoic acid => L-Valine. L-Valine + H2O + NAD+ <=> 3-Methyl-2-oxobutanoic acid + Ammonia + NADH + H+ (R01434, EC 1.4.1.9). Catalysed by leucine dehydrogenase: ldh (BN5_1212).
* (S)-3-Methyl-2-oxopentanoic acid => L-Isoleucine. L-Isoleucine + NAD+ + H2O <=> (S)-3-Methyl-2-oxopentanoic acid + Ammonia + NADH + H+ (R02196, EC 1.4.1.9). Catalysed by leucine dehydrogenase: ldh.
* L-Leucine <=> 4-Methyl-2-oxopentanoate. L-Leucine + H2O + NAD+ <=> 4-Methyl-2-oxopentanoate + Ammonia + NADH + H+ (R01088, EC 1.4.1.9). Catalysed by leucine dehydrogenase: ldh.
* L-Leucine <=> 4-Methyl-2-oxopentanoate. L-Leucine + 2-Oxoglutarate <=> 4-Methyl-2-oxopentanoate + L-Glutamate (R01090, EC 2.6.1.42). Catalysed by branched-chain amino acid aminotransferase: ilvE.

[Modules complete in this genome]
* Leucine biosynthesis, 2-oxoisovalerate => 2-oxoisocaproate (M00432)
